Glycolate biosynthesis in Hephaestia caeni

Class: Organic acid metabolism. Proteins placed by automatic annotation (unreviewed entries).

Sub-pathway: glycolate from 2-phosphoglycolate
Step 1 of 1: phosphoglycolate phosphatase (EC 3.1.3.18). Genes: DFR49_1400 (A0A397PBA4)
  2-phosphoglycolate + H2O = glycolate + phosphate [RHEA:14369]
